AGORA2 Klebsiella variicola KV321 ZB100000: Cell wall biosynthesis
Organism: Klebsiella variicola KV321 ZB100000
34 reactions and 23 genes.
Reactions are grouped by the subsystem they have in other AGORA2 strains.

- Ethanolamine -> Acetaldehyde + Ammonium in the cytoplasm. Ethanolamine ammonia-lyase (EC 4.3.1.7), encoded by A4A81_RS15115 or A4A81_RS19015 or A4A81_RS19020 or A4A81_RS15110. Rhea 15316; KEGG R00749; MetaNetX MNXR97968.
- Acetyl-CoA + D-Glucosamine 1-phosphate -> N-Acetyl-D-glucosamine 1-phosphate + CoA + H+ in the cytoplasm. glucosamine-1-phosphate N-acetyltransferase (EC 2.3.1.157), encoded by A4A81_RS10420 and A4A81_RS10420. MetaNetX MNXR2417.
- ATP + Ammonium + Undecaprenyl-diphospho-N-acetylmuramoyl-(N-acetylglucosamine)-L-alanyl-D-glutamyl-L-lysyl-D-alanyl-D-alanine -> ADP + H+ + phosphate + Undecaprenyl-diphospho-N-acetylmuramoyl-(N-acetylglucosamine)-L-alanyl-D-glutaminyl-L-lysyl-D-alanyl-D-alanine in the cytoplasm. glutamine synthetase (uaaAgld) (EC 6.3.1.2), encoded by A4A81_RS25175. MetaNetX MNXR83019.
- Glycerol 3-phosphate + fa6coa,Iso-C16:0 CoA Isohexadecanoyl-CoA <-> 1-hexadecanoyl-sn-glycerol 3-phosphate + CoA in the cytoplasm. Hexadecanoyl(palmitoyl)-glycerol-3-phosphate O-acyltransferase, encoded by A4A81_RS12120 or (A4A81_RS06385 and A4A81_RS25845). MetaNetX MNXR80496.
- D-Glucosamine 1-phosphate <-> D-Glucosamine 6-phosphate in the cytoplasm. phosphoglucosamine mutase (EC 5.4.2.10), encoded by A4A81_RS06980. MetaNetX MNXR4183.
- Glycerol 3-phosphate + Stearoyl-CoA (n-C18:0CoA) -> 1-octadecanoyl-sn-glycerol 3-phosphate + CoA in the cytoplasm. Stearoyl-glycerol-3-phosphate O-acyltransferase, encoded by A4A81_RS12120 or (A4A81_RS06385 and A4A81_RS25845). MetaNetX MNXR92341.
- Glycerol 3-phosphate + Tetradecanoyl-CoA (n-C14:0CoA) <-> 1-tetradecanoyl-sn-glycerol 3-phosphate + CoA in the cytoplasm. Tetradecanoyl-CoA(myristoyl)-glycerol-3-phosphate O-acyltransferase, encoded by A4A81_RS12120 or (A4A81_RS06385 and A4A81_RS25845). MetaNetX MNXR28660.
- dTDP-4-dehydro-6-deoxy-alpha-D-glucose(2-) + L-glutamate -> 2-Oxoglutarate + dTDP-4-amino-4,6-dideoxy-D-galactose in the cytoplasm. dTDP-4-amino-4,6-dideoxy-D-glucose transaminase (EC 2.6.1.59), encoded by A4A81_RS25510. MetaNetX MNXR76035.
- Acetyl-CoA + dTDP-4-amino-4,6-dideoxy-D-galactose -> CoA + dTDP-4-acetamido-4,6-dideoxy-D-galactose + H+ in the cytoplasm. dTDP-4-amino-4,6-dideoxy-D-glucose acetyltransferase (EC 2.3.1.210), encoded by A4A81_RS25515. MetaNetX MNXR94268.
- dTDP-4-dehydro-6-deoxy-alpha-D-glucose(2-) -> dTDP-4-dehydro-6-deoxy-L-mannose(2-) in the cytoplasm. DTDP-4-Dehydrorhamnose 3, 5-Epimerase (EC 5.1.3.13), no gene assigned. MetaNetX MNXR74752.
- Myristoyllipoteichoic acid (n=24), linked, unsubstituted + 24 UDP-N-acetyl-alpha-D-glucosamine(2-) <-> 24 H+ + Myristoyllipoteichoic acid (n=24), linked, N-acetyl-D-glucosamine + 24 UDP in the cytoplasm. myristoyl-lipoteichoic acid synthesis (n=24), linked, N-acetylglucosamine substituted (EC 2.7.8.-), encoded by A4A81_RS25545. MetaNetX MNXR67455.
- Palmitoyllipoteichoic acid (n=24), linked, unsubstituted + 24 UDP-N-acetyl-alpha-D-glucosamine(2-) <-> 24 H+ + Palmitoyllipoteichoic acid (n=24), linked, N-acetyl-D-glucosamine + 24 UDP in the cytoplasm. palmitoyl-lipoteichoic acid synthesis (n=24), linked, N-acetylglucosamine substituted (EC 2.7.8.-), encoded by A4A81_RS25545. MetaNetX MNXR67454.
- Stearoyllipoteichoic acid (n=24), linked, unsubstituted + 24 UDP-N-acetyl-alpha-D-glucosamine(2-) <-> 24 H+ + Stearoyllipoteichoic acid (n=24), linked, N-acetyl-D-glucosamine + 24 UDP in the cytoplasm. stearoyl-lipoteichoic acid synthesis (n=24), linked, N-acetylglucosamine substituted (EC 2.7.8.-), encoded by A4A81_RS25545. MetaNetX MNXR67456.
- Anteisopentadecanoyllipoteichoic acid (n=24), linked, unsubstituted + 24 UDP-N-acetyl-alpha-D-glucosamine(2-) <-> Anteisopentadecanoyllipoteichoic acid (n=24), linked, N-acetyl-D-glucosamine + 24 H+ + 24 UDP in the cytoplasm. anteisopentadecanoyl-lipoteichoic acid synthesis (n=24), linked, N-acetylglucosamine substituted (EC 2.7.8.-), encoded by A4A81_RS25545. MetaNetX MNXR67461.
- Anteisoheptadecanoyllipoteichoic acid (n=24), linked, unsubstituted + 24 UDP-N-acetyl-alpha-D-glucosamine(2-) <-> Anteisoheptadecanoyllipoteichoic acid (n=24), linked, N-acetyl-D-glucosamine + 24 H+ + 24 UDP in the cytoplasm. anteisoheptadecanoyl-lipoteichoic acid synthesis (n=24), linked, N-acetylglucosamine substituted (EC 2.7.8.-), encoded by A4A81_RS25545. MetaNetX MNXR67458.
- Isotetradecanoyllipoteichoic acid (n=24), linked, unsubstituted + 24 UDP-N-acetyl-alpha-D-glucosamine(2-) <-> 24 H+ + Isotetradecanoyllipoteichoic acid (n=24), linked, N-acetyl-D-glucosamine + 24 UDP in the cytoplasm. isotetradecanoyl-lipoteichoic acid synthesis (n=24), linked, N-acetylglucosamine substituted (EC 2.7.8.-), encoded by A4A81_RS25545. MetaNetX MNXR67459.
- Isopentadecanoyllipoteichoic acid (n=24), linked, unsubstituted + 24 UDP-N-acetyl-alpha-D-glucosamine(2-) <-> 24 H+ + Isopentadecanoyllipoteichoic acid (n=24), linked, N-acetyl-D-glucosamine + 24 UDP in the cytoplasm. isopentadecanoyl-lipoteichoic acid synthesis (n=24), linked, N-acetylglucosamine substituted (EC 2.7.8.-), encoded by A4A81_RS25545. MetaNetX MNXR67460.
- Isohexadecanoyllipoteichoic acid (n=24), linked, unsubstituted + 24 UDP-N-acetyl-alpha-D-glucosamine(2-) <-> 24 H+ + Isohexadecanoyllipoteichoic acid (n=24), linked, N-acetyl-D-glucosamine + 24 UDP in the cytoplasm. isohexadecanoyl-lipoteichoic acid synthesis (n=24), linked, N-acetylglucosamine substituted (EC 2.7.8.-), encoded by A4A81_RS25545. MetaNetX MNXR67462.
- Isoheptadecanoyllipoteichoic acid (n=24), linked, unsubstituted + 24 UDP-N-acetyl-alpha-D-glucosamine(2-) <-> 24 H+ + Isoheptadecanoyllipoteichoic acid (n=24), linked, N-acetyl-D-glucosamine + 24 UDP in the cytoplasm. isoheptadecanoyl-lipoteichoic acid synthesis (n=24), linked, N-acetylglucosamine substituted (EC 2.7.8.-), encoded by A4A81_RS25545. MetaNetX MNXR67457.
- H+ + NADPH + UDP-N-acetyl-3-O-(1-carboxyvinyl)-D-glucosamine -> NADP+ + UDP-N-acetylmuramate in the cytoplasm. UDP-N-acetylenolpyruvoylglucosamine reductase (EC 1.1.1.158), encoded by A4A81_RS26465. MetaNetX MNXR55988.
- L-alanine + ATP + UDP-N-acetylmuramate -> ADP + H+ + phosphate + UDP-N-acetylmuramoyl-L-alanine in the cytoplasm. UDP-N-acetylmuramoyl-L-alanine synthetase (EC 6.3.2.8), encoded by A4A81_RS23745. MetaNetX MNXR55986.
- ATP + D-Glutamate + UDP-N-acetylmuramoyl-L-alanine -> ADP + H+ + phosphate + UDP-N-acetylmuramoyl-L-alanyl-D-glutamate in the cytoplasm. UDP-N-acetylmuramoyl-L-alanyl-D-glutamate synthetase (EC 6.3.2.9), encoded by A4A81_RS23760. MetaNetX MNXR5205.
- meso-2,6-Diaminoheptanedioate + ATP + UDP-N-acetylmuramoyl-L-alanyl-D-glutamate -> ADP + H+ + phosphate + UDP-N-acetylmuramoyl-L-alanyl-D-gamma-glutamyl-meso-2,6-diaminopimelate in the cytoplasm. UDP-N-acetylmuramoyl-L-alanyl-D-glutamyl-meso-2,6-diaminopimelate synthetase (EC 6.3.2.13), encoded by A4A81_RS23775. MetaNetX MNXR5186.
- D-Alanyl-D-alanine + ATP + UDP-N-acetylmuramoyl-L-alanyl-D-gamma-glutamyl-meso-2,6-diaminopimelate -> ADP + H+ + phosphate + UDP-N-acetylmuramoyl-L-alanyl-D-glutamyl-meso-2,6-diaminopimeloyl-D-alanyl-D-alanine in the cytoplasm. UDP-N-acetylmuramoyl-L-alanyl-D-glutamyl-meso-2,6-diaminopimeloyl-D-alanyl-D-alanine synthetase (EC 6.3.2.15), no gene assigned. MetaNetX MNXR5251.
- Undecaprenyl phosphate + UDP-N-acetylmuramoyl-L-alanyl-D-glutamyl-meso-2,6-diaminopimeloyl-D-alanyl-D-alanine -> Undecaprenyl-diphospho-N-acetylmuramoyl-L-alanyl-D-glutamyl-meso-2,6-diaminopimeloyl-D-alanyl-D-alanine + UMP in the cytoplasm. phospho-N-acetylmuramoyl-pentapeptide-transferase (meso-2,6-diaminopimelate) (EC 2.7.8.13), encoded by A4A81_RS23765. MetaNetX MNXR4101.
- UDP-N-acetyl-alpha-D-glucosamine(2-) + Undecaprenyl-diphospho-N-acetylmuramoyl-L-alanyl-D-glutamyl-meso-2,6-diaminopimeloyl-D-alanyl-D-alanine -> H+ + Undecaprenyl-diphospho-N-acetylmuramoyl-(N-acetylglucosamine)-L-ala-D-glu-meso-2,6-diaminopimeloyl-D-ala-D-ala + UDP in the cytoplasm. UDP-N-acetylglucosamine-N-acetylmuramyl-(pentapeptide)pyrophosphoryl-undecaprenol N-acetylglucosamine transferase (EC 2.4.1.227), encoded by A4A81_RS23750. MetaNetX MNXR55985.
- ATP + Ammonium + Undecaprenyl-diphospho-N-acetylmuramoyl-(N-acetylglucosamine)-L-ala-D-glu-meso-2,6-diaminopimeloyl-D-ala-D-ala -> ADP + H+ + phosphate + Undecaprenyl-diphospho-N-acetylmuramoyl-(N-acetylglucosamine)-L-alanyl-D-glutaminyl-meso-2,6-diaminopimeloyl-D-alanyl-D-alanine in the cytoplasm. glutamine synthetase (uaagmda) (EC 6.3.1.2), encoded by A4A81_RS25175. MetaNetX MNXR83021.
- Peptidoglycan polymer (n-1 subunits) + H+ + Undecaprenyl-diphospho-N-acetylmuramoyl-(N-acetylglucosamine)-L-ala-D-glu-meso-2,6-diaminopimeloyl-D-ala-D-ala -> Peptidoglycan polymer (n subunits) + CO2 + Undecaprenyl diphosphate in the cytoplasm. Peptidoglycan subunit synthesis, encoded by A4A81_RS23395 or A4A81_RS13785. MetaNetX MNXR67415.
- H2O + Undecaprenyl diphosphate -> H+ + phosphate + Undecaprenyl phosphate in the cytoplasm. undecaprenyl-diphosphatase (EC 3.6.1.27), encoded by A4A81_RS06375. MetaNetX MNXR55989.
- UDP-N-acetyl-alpha-D-glucosamine(2-) + Undecaprenyl phosphate -> UMP + Undecaprenyl diphospho N-acetyl-glucosamine in the cytoplasm. UDP-N-acetylglucosamine:undecaprenylphosphate N-acetylglucosamine -1-phosphate transferase (EC 2.7.8.33), encoded by A4A81_RS25545. MetaNetX MNXR81467.
- UDP-N-acetylmuramoyl-L-alanyl-gamma-D-glutamyl-L-lysyl-D-alanyl-D-alanine + Undecaprenyl phosphate -> Undecaprenyl-diphospho-N-acetylmuramoyl-L-alanyl-gamma-D-glutamyl-L-lysyl-D-alanyl-D-alanine + UMP in the cytoplasm. phospho-N-acetylmuramoyl-pentapeptide-transferase (gamma-glutamate) (EC 2.7.8.13), encoded by A4A81_RS23765. MetaNetX MNXR55822.
- Undecaprenyl-diphospho-N-acetylmuramoyl-L-alanyl-gamma-D-glutamyl-L-lysyl-D-alanyl-D-alanine + UDP-N-acetyl-alpha-D-glucosamine(2-) -> H+ + Undecaprenyl-diphospho-N-acetylmuramoyl-(N-acetylglucosamine)-L-alanyl-gamma-D-glutamyl-L-lysyl-D-alanyl-D-alanine + UDP in the cytoplasm. UDP-N-acetylglucosamine-N-acetylmuramyl-(pentapeptide)pyrophosphoryl-undecaprenol N-acetylglucosamine transferase (EC 2.4.1.227), encoded by A4A81_RS23750. MetaNetX MNXR55984.
- ATP + Ammonium + Undecaprenyl-diphospho-N-acetylmuramoyl-(N-acetylglucosamine)-L-alanyl-gamma-D-glutamyl-L-lysyl-D-alanyl-D-alanine -> ADP + H+ + phosphate + Undecaprenyl-diphospho-N-acetylmuramoyl-(N-acetylglucosamine)-L-alanyl-D-isoglutaminyl-L-lysyl-D-alanyl-D-alanine in the cytoplasm. glutamine synthetase (uaaGgla) (EC 6.3.1.2), encoded by A4A81_RS25175. MetaNetX MNXR83020.
- Farnesyl diphosphate + 8 Isopentenyl diphosphate -> 8 Diphosphate + Undecaprenyl diphosphate in the cytoplasm. Undecaprenyl diphosphate synthase (EC 2.5.1.31), encoded by A4A81_RS23280. MetaNetX MNXR55990.

Genes: A4A81_RS25545, A4A81_RS15115, A4A81_RS19015, A4A81_RS19020, A4A81_RS15110, A4A81_RS10420, A4A81_RS25175, A4A81_RS12120, A4A81_RS06385, A4A81_RS25845, A4A81_RS23765, A4A81_RS23395, A4A81_RS13785, A4A81_RS06980, A4A81_RS25515, A4A81_RS25510, A4A81_RS23775, A4A81_RS23750, A4A81_RS23760, A4A81_RS23745, A4A81_RS26465, A4A81_RS06375, A4A81_RS23280